Protein modification > phosphorylation > protein serine/threonine phosphatase superfamily > PPM/PP2C Mn/Mg-dependent phosphatase families > clade D phosphatase
Chara braunii, MapMan bin assignment (PLAZA 5.0)

Identifier: 18.4.25.2.4
Parent bin: Protein modification > phosphorylation > protein serine/threonine phosphatase superfamily > PPM/PP2C Mn/Mg-dependent phosphatase families

Genes assigned to this bin (3):
- CBR_g22868
- CBR_g52256
- AMT1;09
